A KEGG organism pathway
Organism: Mobiluncus curtisii (Prokaryotes > Bacteria > Actinomycetota > Mobiluncus)
Derived from the reference map by orthology, which does not show that the pathway is active here.

Reactions
  Hexadecanoic acid => Palmitoyl-CoA. ATP + Hexadecanoic acid + CoA <=> AMP + Palmitoyl-CoA + Diphosphate (R01280, EC 6.2.1.3). Catalysed by long-chain-fatty-acid---CoA ligase: HMPREF0573_10108, HMPREF0573_11567, HMPREF0573_11633.
  Long-chain fatty acid => Long-chain acyl-CoA. ATP + Long-chain fatty acid + CoA <=> AMP + Diphosphate + Long-chain acyl-CoA (R00390, EC 6.2.1.3). Catalysed by long-chain-fatty-acid---CoA ligase: HMPREF0573_10108, HMPREF0573_11567, HMPREF0573_11633.

Compounds on the reference map, across all species
Acetyl-CoA; Malonyl-CoA; Palmitoyl-CoA; Acyl-[acyl-carrier protein]; Acyl-carrier protein; Hexadecanoic acid; Malonate; Long-chain fatty acid; 3-Oxoacyl-[acyl-carrier protein]; trans-2,3-Dehydroacyl-[acyl-carrier protein]; (9Z)-Octadecenoic acid; Oleoyl-[acyl-carrier protein]; Malonyl-[acyl-carrier protein]; (3R)-3-Hydroxyacyl-[acyl-carrier protein]; Octadecanoic acid; Decanoic acid; Dodecanoic acid; Long-chain acyl-CoA; Acetyl-[acyl-carrier protein]; Octadecanoyl-[acyl-carrier protein]; cis-Dec-3-enoyl-[acp]; But-2-enoyl-[acyl-carrier protein]; (3R)-3-Hydroxybutanoyl-[acyl-carrier protein]; (3R)-3-Hydroxydecanoyl-[acyl-carrier protein]; (3R)-3-Hydroxyoctanoyl-[acyl-carrier protein]; (3R)-3-Hydroxypalmitoyl-[acyl-carrier protein]; (3R)-3-Hydroxytetradecanoyl-[acyl-carrier protein]; Dodecanoyl-[acyl-carrier protein]; Acetoacetyl-[acp]; Butyryl-[acp]; 3-Oxohexanoyl-[acp]; (3R)-3-Hydroxyhexanoyl-[acyl-carrier protein]; trans-Hex-2-enoyl-[acp]; Hexanoyl-[acp]; 3-Oxooctanoyl-[acp]; trans-Oct-2-enoyl-[acp]; Octanoyl-[acp]; 3-Oxodecanoyl-[acp]; trans-Dec-2-enoyl-[acp]; Decanoyl-[acp]; 3-Oxododecanoyl-[acp]; (3R)-3-Hydroxydodecanoyl-[acyl-carrier protein]; trans-Dodec-2-enoyl-[acp]; 3-Oxotetradecanoyl-[acp]; trans-Tetradec-2-enoyl-[acp]; Tetradecanoyl-[acp]; 3-Oxohexadecanoyl-[acp]; trans-Hexadec-2-enoyl-[acp]; Hexadecanoyl-[acp]; Octanoic acid; Tetradecanoic acid; (9Z)-Hexadecenoic acid; 3-Oxostearoyl-[acp]; (3R)-3-Hydroxyoctadecanoyl-[acyl-carrier protein]; (2E)-Octadecenoyl-[acp]; Hexadecenoyl-[acyl-carrier protein]; Long-chain acyl-[acyl-carrier protein]; n-7 Unsaturated acyl-[acyl-carrier protein]

The pathway described above: Fatty acid biosynthesis - Mobiluncus curtisii
KEGG pathway mcu00061
Class: Metabolism > Lipid metabolism

Modules complete in this genome
  beta-Oxidation, acyl-CoA synthesis (M00086)

Related pathways
  Citrate cycle (TCA cycle); Fatty acid degradation; Glycerolipid metabolism; Glycerophospholipid metabolism; Pyruvate metabolism; Lipoic acid metabolism
